Organism: Comamonas aquatica DA1877. Proteins placed by automatic annotation (unreviewed entries).

Sub-pathway: dUMP from dCTP (dUTP route)
Step 1 of 2: dCTP deaminase (EC 3.5.4.13). Genes: dcd (AX13_03450, A0A014MDC2)
  dCTP + H2O + H(+) = dUTP + NH4(+) [RHEA:22680]
Step 2 of 2: dUTP diphosphatase (EC 3.6.1.23). Genes: dut (AX13_11355, A0A014QDT1)
  dUTP + H2O = dUMP + diphosphate + H(+) [RHEA:10248]

Pathway: dUMP biosynthesis (pyrimidine metabolism) in Comamonas aquatica DA1877.
